Organism: Aegilops tauschii
Source: MapMan bin assignment (PLAZA 5.0)

Thioredoxin reductase activities (4):
AET2Gv20263400, AET2Gv20836400, AET6Gv20701800, AET7Gv20566900

Peroxiredoxin activities (8):
AET2Gv20307400, AET2Gv20673900, AET3Gv20415600, AET3Gv20648100, AET4Gv20879200, AET6Gv20427600, AET7Gv20417700, AET7Gv20963000

Thioredoxin activities (15):
AET1Gv20280000, AET1Gv20308600, AET1Gv20787800, AET2Gv20202600, AET2Gv21031200, AET2Gv21058400, AET3Gv20744000, AET3Gv20933100, AET4Gv20154400, AET4Gv20459700, AET5Gv21035800, AET6Gv20795000, AET6Gv20916500, AET6Gv20960500, AET7Gv21174200

Methionine sulfoxide reductase activities (5):
AET1Gv20546300, AET1Gv20614400, AET2Gv20767600, AET7Gv20212200, AET7Gv20855100

MapMan bin: Redox homeostasis > thiol-based redox regulation
Identifier: 10.4
Parent bin: Redox homeostasis
Child terms with annotated genes: Redox homeostasis > thiol-based redox regulation > thioredoxin reductase activities (4); Redox homeostasis > thiol-based redox regulation > peroxiredoxin activities (8); Redox homeostasis > thiol-based redox regulation > thioredoxin activities (15); Redox homeostasis > thiol-based redox regulation > methionine sulfoxide reductase activities (5)
